L-leucine biosynthesis in Orrella marina

Class: Amino-acid biosynthesis. Proteins placed by automatic annotation (unreviewed entries).

Sub-pathway: L-leucine from 3-methyl-2-oxobutanoate
Step 1 of 4: 2-isopropylmalate synthase (EC 2.3.3.13). Genes: leuA (DBV39_14900, A0A2R4XLX7)
  3-methyl-2-oxobutanoate + acetyl-CoA + H2O = (2S)-2-isopropylmalate + CoA + H(+) [RHEA:21524]
Step 2 of 4: 3-isopropylmalate dehydratase (EC 4.2.1.33). Genes: leuC (DBV39_04505, A0A2R4XGY7), leuD (DBV39_04510, A0A2R4XH96), leuD (DBV39_16240, A0A2R4XML5), leuC (DBV39_16235, A0A2R4XMN3)
  (2R,3S)-3-isopropylmalate = (2S)-2-isopropylmalate [RHEA:32287]
Step 3 of 4: 3-isopropylmalate dehydrogenase (EC 1.1.1.85). Genes: leuB (DBV39_04515, A0A2R4XH16)
  (2R,3S)-3-isopropylmalate + NAD(+) = 4-methyl-2-oxopentanoate + CO2 + NADH [RHEA:32271]
Step 4 of 4: branched-chain-amino-acid transaminase (EC 2.6.1.42). Genes: DBV39_13880 (A0A2R4XLF9)
  L-isoleucine + 2-oxoglutarate = (S)-3-methyl-2-oxopentanoate + L-glutamate [RHEA:24801]
  L-valine + 2-oxoglutarate = 3-methyl-2-oxobutanoate + L-glutamate [RHEA:24813]
  L-leucine + 2-oxoglutarate = 4-methyl-2-oxopentanoate + L-glutamate [RHEA:18321]
